# RNA biosynthesis (part 2 of 2)

Organism: Cucumis sativus L.
Source: MapMan bin assignment (PLAZA 5.0)

RNA biosynthesis > transcriptional regulation, continued:
CsaV3_3G048510, CsaV3_3G048530, CsaV3_3G048560, CsaV3_3G048810, CsaV3_3G048880, CsaV3_3G048900, CsaV3_3G048960, CsaV3_3G049030, CsaV3_3G049050, CsaV3_3G049080, CsaV3_3G049150, CsaV3_3G049180, CsaV3_3G049230, CsaV3_3G049250, CsaV3_3G049260, CsaV3_3G049360, CsaV3_3G049490, CsaV3_3G049540, CsaV3_3G049820, CsaV3_3G050030, CsaV3_4G000010, CsaV3_4G000380, CsaV3_4G000990, CsaV3_4G001130, CsaV3_4G001220,
CsaV3_4G001260, CsaV3_4G001360, CsaV3_4G001520, CsaV3_4G001740, CsaV3_4G001850, CsaV3_4G001920, CsaV3_4G001930, CsaV3_4G002030, CsaV3_4G002090, CsaV3_4G002550, CsaV3_4G002800, CsaV3_4G002870, CsaV3_4G002890, CsaV3_4G003030, CsaV3_4G003240, CsaV3_4G003320, CsaV3_4G003380, CsaV3_4G003760, CsaV3_4G003840, CsaV3_4G003860, CsaV3_4G004130, CsaV3_4G004210, CsaV3_4G004280, CsaV3_4G004700, CsaV3_4G004890,
CsaV3_4G004940, CsaV3_4G005070, CsaV3_4G005140, CsaV3_4G005190, CsaV3_4G005220, CsaV3_4G005230, CsaV3_4G005240, CsaV3_4G005280, CsaV3_4G005360, CsaV3_4G005470, CsaV3_4G005580, CsaV3_4G005600, CsaV3_4G005670, CsaV3_4G005810, CsaV3_4G005870, CsaV3_4G005920, CsaV3_4G006020, CsaV3_4G006110, CsaV3_4G006120, CsaV3_4G006370, CsaV3_4G006480, CsaV3_4G006510, CsaV3_4G006740, CsaV3_4G006770, CsaV3_4G006840,
CsaV3_4G006900, CsaV3_4G007080, CsaV3_4G007310, CsaV3_4G007320, CsaV3_4G007400, CsaV3_4G007460, CsaV3_4G008060, CsaV3_4G008150, CsaV3_4G008210, CsaV3_4G008370, CsaV3_4G008400, CsaV3_4G008420, CsaV3_4G008480, CsaV3_4G008680, CsaV3_4G009670, CsaV3_4G009880, CsaV3_4G010010, CsaV3_4G010080, CsaV3_4G010090, CsaV3_4G010350, CsaV3_4G011610, CsaV3_4G011850, CsaV3_4G012210, CsaV3_4G013420, CsaV3_4G013520,
CsaV3_4G014650, CsaV3_4G014700, CsaV3_4G014770, CsaV3_4G016020, CsaV3_4G017490, CsaV3_4G024120, CsaV3_4G024150, CsaV3_4G024230, CsaV3_4G024330, CsaV3_4G024690, CsaV3_4G024860, CsaV3_4G025110, CsaV3_4G025240, CsaV3_4G025380, CsaV3_4G025530, CsaV3_4G025820, CsaV3_4G025860, CsaV3_4G026050, CsaV3_4G026300, CsaV3_4G026430, CsaV3_4G026450, CsaV3_4G026790, CsaV3_4G026910, CsaV3_4G027080, CsaV3_4G027920,
CsaV3_4G028010, CsaV3_4G028100, CsaV3_4G028620, CsaV3_4G028670, CsaV3_4G028880, CsaV3_4G029040, CsaV3_4G029740, CsaV3_4G029750, CsaV3_4G029980, CsaV3_4G030470, CsaV3_4G030620, CsaV3_4G030720, CsaV3_4G030750, CsaV3_4G030930, CsaV3_4G031370, CsaV3_4G032010, CsaV3_4G032020, CsaV3_4G032110, CsaV3_4G032340, CsaV3_4G032930, CsaV3_4G033270, CsaV3_4G033280, CsaV3_4G033330, CsaV3_4G033430, CsaV3_4G033470,
CsaV3_4G033580, CsaV3_4G033650, CsaV3_4G034040, CsaV3_4G034440, CsaV3_4G034470, CsaV3_4G034490, CsaV3_4G034570, CsaV3_4G034630, CsaV3_4G034640, CsaV3_4G034750, CsaV3_4G034940, CsaV3_4G034970, CsaV3_4G034980, CsaV3_4G035090, CsaV3_4G035210, CsaV3_4G035230, CsaV3_4G035300, CsaV3_4G035310, CsaV3_4G035370, CsaV3_4G035380, CsaV3_4G035390, CsaV3_4G035630, CsaV3_4G035690, CsaV3_4G035930, CsaV3_4G036190,
CsaV3_4G036610, CsaV3_4G036720, CsaV3_4G036740, CsaV3_4G036780, CsaV3_4G036880, CsaV3_4G037270, CsaV3_4G037370, CsaV3_4G037450, CsaV3_4G037580, CsaV3_4G037640, CsaV3_4G037700, CsaV3_4G037760, CsaV3_5G000300, CsaV3_5G000690, CsaV3_5G000710, CsaV3_5G001010, CsaV3_5G001040, CsaV3_5G001120, CsaV3_5G001320, CsaV3_5G001400, CsaV3_5G001410, CsaV3_5G001600, CsaV3_5G001790, CsaV3_5G001810, CsaV3_5G001910,
CsaV3_5G002070, CsaV3_5G002210, CsaV3_5G002490, CsaV3_5G002560, CsaV3_5G002880, CsaV3_5G003160, CsaV3_5G003240, CsaV3_5G003250, CsaV3_5G003340, CsaV3_5G003360, CsaV3_5G003410, CsaV3_5G003420, CsaV3_5G003430, CsaV3_5G003610, CsaV3_5G003650, CsaV3_5G003860, CsaV3_5G003920, CsaV3_5G003950, CsaV3_5G004000, CsaV3_5G004030, CsaV3_5G004240, CsaV3_5G004600, CsaV3_5G004890, CsaV3_5G004900, CsaV3_5G005390,
CsaV3_5G005480, CsaV3_5G005600, CsaV3_5G005860, CsaV3_5G005890, CsaV3_5G006010, CsaV3_5G006120, CsaV3_5G006190, CsaV3_5G006250, CsaV3_5G006310, CsaV3_5G006350, CsaV3_5G006370, CsaV3_5G006930, CsaV3_5G008060, CsaV3_5G008280, CsaV3_5G008290, CsaV3_5G008360, CsaV3_5G008830, CsaV3_5G008900, CsaV3_5G010280, CsaV3_5G010470, CsaV3_5G010680, CsaV3_5G010810, CsaV3_5G010910, CsaV3_5G011060, CsaV3_5G011080,
CsaV3_5G012310, CsaV3_5G012400, CsaV3_5G012430, CsaV3_5G013130, CsaV3_5G014020, CsaV3_5G014040, CsaV3_5G014490, CsaV3_5G014520, CsaV3_5G015440, CsaV3_5G015710, CsaV3_5G015720, CsaV3_5G017130, CsaV3_5G017140, CsaV3_5G017150, CsaV3_5G018750, CsaV3_5G018860, CsaV3_5G020110, CsaV3_5G020230, CsaV3_5G020440, CsaV3_5G020580, CsaV3_5G020710, CsaV3_5G020780, CsaV3_5G021950, CsaV3_5G023010, CsaV3_5G023030,
CsaV3_5G023240, CsaV3_5G024030, CsaV3_5G024130, CsaV3_5G024200, CsaV3_5G024310, CsaV3_5G025350, CsaV3_5G025830, CsaV3_5G025960, CsaV3_5G026380, CsaV3_5G026500, CsaV3_5G026530, CsaV3_5G026860, CsaV3_5G027070, CsaV3_5G027150, CsaV3_5G027280, CsaV3_5G027300, CsaV3_5G027460, CsaV3_5G027590, CsaV3_5G027820, CsaV3_5G027910, CsaV3_5G028350, CsaV3_5G028630, CsaV3_5G028730, CsaV3_5G028870, CsaV3_5G028970,
CsaV3_5G029080, CsaV3_5G029450, CsaV3_5G029900, CsaV3_5G029950, CsaV3_5G031070, CsaV3_5G031380, CsaV3_5G031440, CsaV3_5G031540, CsaV3_5G031740, CsaV3_5G031910, CsaV3_5G032040, CsaV3_5G032330, CsaV3_5G032490, CsaV3_5G032510, CsaV3_5G032530, CsaV3_5G032590, CsaV3_5G032640, CsaV3_5G032670, CsaV3_5G032810, CsaV3_5G032830, CsaV3_5G032860, CsaV3_5G032930, CsaV3_5G033090, CsaV3_5G033220, CsaV3_5G033350,
CsaV3_5G033400, CsaV3_5G033490, CsaV3_5G033600, CsaV3_5G033640, CsaV3_5G033950, CsaV3_5G033960, CsaV3_5G033980, CsaV3_5G034010, CsaV3_5G034020, CsaV3_5G034270, CsaV3_5G034320, CsaV3_5G034330, CsaV3_5G034460, CsaV3_5G034710, CsaV3_5G035030, CsaV3_5G035190, CsaV3_5G035260, CsaV3_5G035640, CsaV3_5G035860, CsaV3_5G035870, CsaV3_5G035890, CsaV3_5G036250, CsaV3_5G036490, CsaV3_5G036780, CsaV3_5G036820,
CsaV3_5G036870, CsaV3_5G037080, CsaV3_5G037250, CsaV3_5G037790, CsaV3_5G037920, CsaV3_5G037950, CsaV3_5G038000, CsaV3_5G038010, CsaV3_5G038020, CsaV3_5G038170, CsaV3_5G038180, CsaV3_5G038270, CsaV3_5G038330, CsaV3_5G038670, CsaV3_5G038820, CsaV3_5G039160, CsaV3_5G039390, CsaV3_5G039410, CsaV3_5G040010, CsaV3_5G040030, CsaV3_5G040310, CsaV3_5G040370, CsaV3_5G040410, CsaV3_5G040480, CsaV3_6G000080,
CsaV3_6G000460, CsaV3_6G000500, CsaV3_6G000530, CsaV3_6G000670, CsaV3_6G001310, CsaV3_6G001440, CsaV3_6G001620, CsaV3_6G001670, CsaV3_6G001850, CsaV3_6G001900, CsaV3_6G001910, CsaV3_6G001930, CsaV3_6G002010, CsaV3_6G002130, CsaV3_6G002180, CsaV3_6G002790, CsaV3_6G003020, CsaV3_6G003320, CsaV3_6G003360, CsaV3_6G003510, CsaV3_6G003540, CsaV3_6G003620, CsaV3_6G003660, CsaV3_6G003960, CsaV3_6G004020,
CsaV3_6G004030, CsaV3_6G004040, CsaV3_6G004320, CsaV3_6G004380, CsaV3_6G004540, CsaV3_6G004560, CsaV3_6G004610, CsaV3_6G004800, CsaV3_6G005100, CsaV3_6G005170, CsaV3_6G005220, CsaV3_6G005320, CsaV3_6G005720, CsaV3_6G005790, CsaV3_6G005960, CsaV3_6G006010, CsaV3_6G006020, CsaV3_6G006110, CsaV3_6G006130, CsaV3_6G006140, CsaV3_6G006490, CsaV3_6G006510, CsaV3_6G006790, CsaV3_6G006840, CsaV3_6G007740,
CsaV3_6G007840, CsaV3_6G007920, CsaV3_6G008050, CsaV3_6G008180, CsaV3_6G008200, CsaV3_6G008210, CsaV3_6G008250, CsaV3_6G008360, CsaV3_6G008410, CsaV3_6G008520, CsaV3_6G008650, CsaV3_6G008660, CsaV3_6G008900, CsaV3_6G008940, CsaV3_6G009090, CsaV3_6G009140, CsaV3_6G009170, CsaV3_6G009240, CsaV3_6G009410, CsaV3_6G009540, CsaV3_6G009670, CsaV3_6G009750, CsaV3_6G009980, CsaV3_6G012340, CsaV3_6G012590,
CsaV3_6G012740, CsaV3_6G012850, CsaV3_6G013050, CsaV3_6G013120, CsaV3_6G013210, CsaV3_6G013420, CsaV3_6G013430, CsaV3_6G013570, CsaV3_6G013670, CsaV3_6G013690, CsaV3_6G013700, CsaV3_6G013720, CsaV3_6G013820, CsaV3_6G013880, CsaV3_6G013930, CsaV3_6G013960, CsaV3_6G014130, CsaV3_6G014240, CsaV3_6G014370, CsaV3_6G014410, CsaV3_6G014620, CsaV3_6G014980, CsaV3_6G015030, CsaV3_6G015230, CsaV3_6G015240,
CsaV3_6G015330, CsaV3_6G015470, CsaV3_6G015510, CsaV3_6G015610, CsaV3_6G015770, CsaV3_6G015930, CsaV3_6G016340, CsaV3_6G016400, CsaV3_6G016730, CsaV3_6G016970, CsaV3_6G018740, CsaV3_6G018830, CsaV3_6G018960, CsaV3_6G021320, CsaV3_6G021510, CsaV3_6G021580, CsaV3_6G021720, CsaV3_6G021790, CsaV3_6G021830, CsaV3_6G021960, CsaV3_6G022180, CsaV3_6G022190, CsaV3_6G022470, CsaV3_6G022540, CsaV3_6G022570,
CsaV3_6G022580, CsaV3_6G022600, CsaV3_6G022740, CsaV3_6G023790, CsaV3_6G028510, CsaV3_6G028530, CsaV3_6G030900, CsaV3_6G031050, CsaV3_6G031070, CsaV3_6G031350, CsaV3_6G031820, CsaV3_6G032010, CsaV3_6G032100, CsaV3_6G032240, CsaV3_6G032480, CsaV3_6G033790, CsaV3_6G033800, CsaV3_6G033930, CsaV3_6G034250, CsaV3_6G035610, CsaV3_6G035810, CsaV3_6G035920, CsaV3_6G036080, CsaV3_6G036240, CsaV3_6G036310,
CsaV3_6G036480, CsaV3_6G036510, CsaV3_6G037070, CsaV3_6G037080, CsaV3_6G037310, CsaV3_6G037460, CsaV3_6G037610, CsaV3_6G037810, CsaV3_6G038070, CsaV3_6G038410, CsaV3_6G038460, CsaV3_6G038510, CsaV3_6G038560, CsaV3_6G038650, CsaV3_6G039030, CsaV3_6G039040, CsaV3_6G039350, CsaV3_6G039400, CsaV3_6G039430, CsaV3_6G039630, CsaV3_6G039820, CsaV3_6G040320, CsaV3_6G040440, CsaV3_6G040810, CsaV3_6G040820,
CsaV3_6G040830, CsaV3_6G040950, CsaV3_6G040960, CsaV3_6G041000, CsaV3_6G041640, CsaV3_6G041730, CsaV3_6G041740, CsaV3_6G041850, CsaV3_6G042110, CsaV3_6G042170, CsaV3_6G042200, CsaV3_6G042280, CsaV3_6G042600, CsaV3_6G042890, CsaV3_6G042990, CsaV3_6G043050, CsaV3_6G043230, CsaV3_6G043240, CsaV3_6G043370, CsaV3_6G043390, CsaV3_6G043400, CsaV3_6G043450, CsaV3_6G043570, CsaV3_6G043690, CsaV3_6G043940,
CsaV3_6G043970, CsaV3_6G044080, CsaV3_6G044120, CsaV3_6G044260, CsaV3_6G044300, CsaV3_6G044330, CsaV3_6G044340, CsaV3_6G044410, CsaV3_6G044440, CsaV3_6G044560, CsaV3_6G044570, CsaV3_6G044580, CsaV3_6G044730, CsaV3_6G044810, CsaV3_6G044850, CsaV3_6G045010, CsaV3_6G045070, CsaV3_6G045140, CsaV3_6G045240, CsaV3_6G045380, CsaV3_6G045400, CsaV3_6G045580, CsaV3_6G045980, CsaV3_6G046050, CsaV3_6G046080,
CsaV3_6G046110, CsaV3_6G046190, CsaV3_6G046280, CsaV3_6G046290, CsaV3_6G046320, CsaV3_6G046660, CsaV3_6G046670, CsaV3_6G046800, CsaV3_6G046850, CsaV3_6G046870, CsaV3_6G046900, CsaV3_6G046950, CsaV3_6G046970, CsaV3_6G047120, CsaV3_6G047870, CsaV3_6G048010, CsaV3_6G048030, CsaV3_6G048310, CsaV3_6G048390, CsaV3_6G048660, CsaV3_6G048730, CsaV3_6G048830, CsaV3_6G048930, CsaV3_6G049180, CsaV3_6G049420,
CsaV3_6G049450, CsaV3_6G049510, CsaV3_6G049630, CsaV3_6G049860, CsaV3_6G049930, CsaV3_6G050100, CsaV3_6G050180, CsaV3_6G050220, CsaV3_6G050230, CsaV3_6G050240, CsaV3_6G050300, CsaV3_6G050320, CsaV3_6G050450, CsaV3_6G050480, CsaV3_6G050500, CsaV3_6G050540, CsaV3_6G050560, CsaV3_6G050570, CsaV3_6G050890, CsaV3_6G050940, CsaV3_6G050950, CsaV3_6G051110, CsaV3_6G051120, CsaV3_6G051220, CsaV3_6G051270,
CsaV3_6G051490, CsaV3_6G051560, CsaV3_6G051590, CsaV3_6G051810, CsaV3_6G051860, CsaV3_6G052060, CsaV3_6G052130, CsaV3_6G052310, CsaV3_6G052320, CsaV3_6G052610, CsaV3_6G052770, CsaV3_6G052850, CsaV3_6G052910, CsaV3_6G053050, CsaV3_6G053110, CsaV3_7G000010, CsaV3_7G000030, CsaV3_7G000050, CsaV3_7G000070, CsaV3_7G000080, CsaV3_7G000270, CsaV3_7G000490, CsaV3_7G000510, CsaV3_7G000520, CsaV3_7G000920,
CsaV3_7G000980, CsaV3_7G001570, CsaV3_7G001810, CsaV3_7G002190, CsaV3_7G002210, CsaV3_7G002350, CsaV3_7G002550, CsaV3_7G002670, CsaV3_7G003130, CsaV3_7G003290, CsaV3_7G003300, CsaV3_7G003470, CsaV3_7G003540, CsaV3_7G003700, CsaV3_7G003760, CsaV3_7G003860, CsaV3_7G003870, CsaV3_7G003890, CsaV3_7G004030, CsaV3_7G004040, CsaV3_7G004070, CsaV3_7G004160, CsaV3_7G004340, CsaV3_7G004510, CsaV3_7G005690,
CsaV3_7G005750, CsaV3_7G005810, CsaV3_7G006030, CsaV3_7G006060, CsaV3_7G006170, CsaV3_7G006500, CsaV3_7G006810, CsaV3_7G006940, CsaV3_7G007030, CsaV3_7G007420, CsaV3_7G007460, CsaV3_7G007780, CsaV3_7G007860, CsaV3_7G007890, CsaV3_7G008060, CsaV3_7G008090, CsaV3_7G008500, CsaV3_7G008580, CsaV3_7G008630, CsaV3_7G008670, CsaV3_7G008830, CsaV3_7G018750, CsaV3_7G018850, CsaV3_7G021760, CsaV3_7G022480,
CsaV3_7G022650, CsaV3_7G022730, CsaV3_7G022740, CsaV3_7G023070, CsaV3_7G023160, CsaV3_7G023210, CsaV3_7G023660, CsaV3_7G023750, CsaV3_7G024180, CsaV3_7G025000, CsaV3_7G025120, CsaV3_7G025370, CsaV3_7G025380, CsaV3_7G025510, CsaV3_7G025720, CsaV3_7G026050, CsaV3_7G026330, CsaV3_7G026420, CsaV3_7G026520, CsaV3_7G026610, CsaV3_7G026760, CsaV3_7G026820, CsaV3_7G026930, CsaV3_7G027000, CsaV3_7G027310,
CsaV3_7G027340, CsaV3_7G027380, CsaV3_7G027490, CsaV3_7G027630, CsaV3_7G027650, CsaV3_7G027860, CsaV3_7G027880, CsaV3_7G027990, CsaV3_7G028520, CsaV3_7G028600, CsaV3_7G028930, CsaV3_7G028970, CsaV3_7G028980, CsaV3_7G029760, CsaV3_7G029780, CsaV3_7G029950, CsaV3_7G029990, CsaV3_7G030110, CsaV3_7G030230, CsaV3_7G030300, CsaV3_7G030450, CsaV3_7G031020, CsaV3_7G031070, CsaV3_7G031140, CsaV3_7G031270,
CsaV3_7G031430, CsaV3_7G031730, CsaV3_7G031740, CsaV3_7G031960, CsaV3_7G031980, CsaV3_7G032290, CsaV3_7G032520, CsaV3_7G032610, CsaV3_7G033160, CsaV3_7G033180, CsaV3_7G033410, CsaV3_7G033460, CsaV3_7G033570, CsaV3_7G033740, CsaV3_7G034050, CsaV3_7G034170, CsaV3_7G034270, CsaV3_7G034480, CsaV3_7G034740, CsaV3_7G034760, CsaV3_7G034990, CsaV3_7G035000, CsaV3_7G035310, CsaV3_7G035370, CsaV3_7G035390,
CsaV3_UNG002050, CsaV3_UNG031160, CsaV3_UNG035170, CsaV3_UNG046320, CsaV3_UNG063480, CsaV3_UNG063490, CsaV3_UNG066510, CsaV3_UNG066550, CsaV3_UNG085670, CsaV3_UNG085680, CsaV3_UNG137050, CsaV3_UNG146120, CsaV3_UNG149160, CsaV3_UNG166240, CsaV3_UNG168310, CsaV3_UNG179380, CsaV3_UNG183410, CsaV3_UNG218480, CsaV3_UNG229040, CsaV3_UNG232160, CsaV3_UNG232210

RNA biosynthesis > organelle machinery (88):
CsaV3_5G030050 CsaV3_2G035830 CsaV3_4G004420 CsaV3_4G001870 CsaV3_7G010220 CsaV3_2G030610 CsaV3_5G029380 CsaV3_5G030070 CsaV3_5G029600 CsaV3_UNG181400 CsaV3_3G001150 CsaV3_1G036850 CsaV3_6G041010 CsaV3_1G010060 CsaV3_4G025900 CsaV3_5G019980 CsaV3_4G030480 CsaV3_3G014520 CsaV3_5G018920 CsaV3_6G016590 CsaV3_3G014510 CsaV3_2G007670 CsaV3_5G038780 CsaV3_7G023590 CsaV3_3G014410
CsaV3_3G014390 CsaV3_5G029860 CsaV3_2G024330 CsaV3_3G014370 CsaV3_3G014360 CsaV3_5G029390 CsaV3_5G029200 CsaV3_1G039270 CsaV3_2G033390 CsaV3_5G030040 CsaV3_3G043110 CsaV3_7G018450 CsaV3_3G014350 CsaV3_5G006050 CsaV3_6G006360 CsaV3_5G029610 CsaV3_5G008340 CsaV3_4G004910 CsaV3_7G002240 CsaV3_6G039830 CsaV3_3G034260 CsaV3_6G052070 CsaV3_6G017340 CsaV3_3G021990 CsaV3_5G031830
CsaV3_5G029420 CsaV3_5G029670 CsaV3_7G010020 CsaV3_3G031970 CsaV3_5G029440 CsaV3_7G003350 CsaV3_5G029870 CsaV3_6G035850 CsaV3_5G030060 CsaV3_3G014380 CsaV3_1G044940 CsaV3_2G033470 CsaV3_3G011080 CsaV3_1G008120 CsaV3_1G037600 CsaV3_5G031870 CsaV3_5G029400 CsaV3_1G036410 CsaV3_5G032850 CsaV3_6G042570 CsaV3_5G006880 CsaV3_5G029210 CsaV3_UNG224650 CsaV3_3G014470 CsaV3_5G033550
CsaV3_1G000740 CsaV3_7G026830 CsaV3_5G029590 CsaV3_5G029360 CsaV3_5G029580 CsaV3_5G002730 CsaV3_5G008350 CsaV3_6G009960 CsaV3_3G019730 CsaV3_4G028270 CsaV3_4G031430 CsaV3_5G025020 CsaV3_3G014500

Identifier: 15
Child terms with annotated genes: RNA biosynthesis > DNA-dependent RNA polymerase (Pol) complexes (32); RNA biosynthesis > RNA polymerase I-dependent transcription (7); RNA biosynthesis > RNA polymerase II-dependent transcription (141); RNA biosynthesis > RNA polymerase III-dependent transcription (16); RNA biosynthesis > transcriptional regulation (1546); RNA biosynthesis > organelle machinery (88)
